Organism: Leersia perrieri
Source: PlantRegMap
Method: promoter motif matches that lie in conserved elements or pass the FunTFBS conservation filter

Targets with a functional binding site (FunTFBS) (5):
LPERR05G13490, LPERR04G13800, LPERR01G34100, LPERR02G02420, LPERR03G31840

Targets with a motif in a conserved element (11):
LPERR03G08120, LPERR03G11680, LPERR05G18770, LPERR03G14090, LPERR04G14430, LPERR05G22990, LPERR06G23300, LPERR05G21460, LPERR05G01570, LPERR01G24070, LPERR06G16350

Regulon: LPERR09G11920 targets
